Pathway: Glycine, serine and threonine metabolism - Thalassomonas viridans
KEGG pathway tvd00260
Organism: Thalassomonas viridans (Prokaryotes > Bacteria > other Gammaproteobacteria > Thalassomonas)
Genes are placed on KEGG's reference pathway by orthology. The organism may not use every step.
Class: Metabolism > Amino acid metabolism

[Threonine biosynthesis, aspartate => homoserine => threonine (module M00018, complete in this genome)]
1. L-Aspartate => 4-Phospho-L-aspartate. ATP + L-Aspartate <=> ADP + 4-Phospho-L-aspartate (R00480, EC 2.7.2.4). Catalysed by aspartate kinase: lysC (SG34_016085), SG34_024325, SG34_029145; bifunctional aspartokinase / homoserine dehydrogenase 1: thrA (SG34_004685); bifunctional aspartokinase / homoserine dehydrogenase 2: metL (SG34_026180).
2. 4-Phospho-L-aspartate => L-Aspartate 4-semialdehyde. L-Aspartate 4-semialdehyde + Orthophosphate + NADP+ <=> 4-Phospho-L-aspartate + NADPH + H+ (R02291, EC 1.2.1.11). Catalysed by aspartate-semialdehyde dehydrogenase: SG34_019615.
3. L-Aspartate 4-semialdehyde <=> L-Homoserine. L-Homoserine + NAD+ <=> L-Aspartate 4-semialdehyde + NADH + H+ (R01773, EC 1.1.1.3). Catalysed by bifunctional aspartokinase / homoserine dehydrogenase 1: thrA; bifunctional aspartokinase / homoserine dehydrogenase 2: metL. Alternatively: L-Homoserine + NADP+ <=> L-Aspartate 4-semialdehyde + NADPH + H+ (R01775, EC 1.1.1.3). Catalysed by bifunctional aspartokinase / homoserine dehydrogenase 1: thrA; bifunctional aspartokinase / homoserine dehydrogenase 2: metL.
4. L-Homoserine => O-Phospho-L-homoserine. ATP + L-Homoserine <=> ADP + O-Phospho-L-homoserine (R01771, EC 2.7.1.39). Catalysed by homoserine kinase: thrB (SG34_004690).
5. O-Phospho-L-homoserine => L-Threonine. O-Phospho-L-homoserine + H2O <=> L-Threonine + Orthophosphate (R01466, EC 4.2.3.1). Catalysed by threonine synthase: thrC (SG34_004695).

[Serine biosynthesis, glycerate-3P => serine (module M00020, complete in this genome)]
1. 3-Phospho-D-glycerate <=> 3-Phosphonooxypyruvate. 3-Phospho-D-glycerate + NAD+ <=> 3-Phosphonooxypyruvate + NADH + H+ (R01513, EC 1.1.1.95). Catalysed by D-3-phosphoglycerate dehydrogenase / 2-oxoglutarate reductase: serA (SG34_021510).
2. 3-Phosphonooxypyruvate <=> O-Phospho-L-serine. O-Phospho-L-serine + 2-Oxoglutarate <=> 3-Phosphonooxypyruvate + L-Glutamate (R04173, EC 2.6.1.52). Catalysed by phosphoserine aminotransferase: serC (SG34_016405).
3. O-Phospho-L-serine => L-Serine. O-Phospho-L-serine + H2O <=> L-Serine + Orthophosphate (R00582, EC 3.1.3.3). Catalysed by phosphoserine phosphatase: serB (SG34_005655).

[Betaine biosynthesis, choline => betaine (module M00555, complete in this genome)]
1. Choline => Betaine aldehyde. Choline + Acceptor <=> Betaine aldehyde + Reduced acceptor (R01025, EC 1.1.99.1). Catalysed by choline dehydrogenase: betA (SG34_020660).
2. Betaine aldehyde => Betaine. Betaine aldehyde + NAD+ + H2O <=> Betaine + NADH + 2 H+ (R02565, EC 1.2.1.8). Catalysed by betaine-aldehyde dehydrogenase: betB (SG34_020665). Alternatively: Betaine aldehyde + NADP+ + H2O <=> Betaine + NADPH + 2 H+ (R02566, EC 1.2.1.8). Catalysed by betaine-aldehyde dehydrogenase: betB.

[Glycine cleavage system (module M00621, complete in this genome)]
1. Glycine + Lipoylprotein <=> [Protein]-S8-aminomethyldihydrolipoyllysine + CO2 (R03425, EC 1.4.4.2). Catalysed by glycine cleavage system P protein (glycine dehydrogenase): gcvP (SG34_006945).
2. [Protein]-S8-aminomethyldihydrolipoyllysine + Tetrahydrofolate <=> Dihydrolipoylprotein + 5,10-Methylenetetrahydrofolate + Ammonia (R04125, EC 2.1.2.10). Catalysed by glycine cleavage system T protein (aminomethyltransferase): gcvT (SG34_006935).
3. Dihydrolipoylprotein => Lipoylprotein. Dihydrolipoylprotein + NAD+ <=> Lipoylprotein + NADH + H+ (R03815, EC 1.8.1.4). Catalysed by dihydrolipoyl dehydrogenase: lpdA (SG34_003750), SG34_020770.
4. From the substrate of step 2: Glycine + Tetrahydrofolate => Ammonia + 5,10-Methylenetetrahydrofolate. Glycine + Tetrahydrofolate + NAD+ <=> 5,10-Methylenetetrahydrofolate + Ammonia + CO2 + NADH + H+ (R01221, EC 1.4.1.27). Catalysed by glycine cleavage system P protein (glycine dehydrogenase): gcvP; dihydrolipoyl dehydrogenase: lpdA, SG34_020770; glycine cleavage system T protein (aminomethyltransferase): gcvT; glycine cleavage system H protein: gcvH (SG34_006940).

[Further reactions]
- L-Aspartate 4-semialdehyde => L-2,4-Diaminobutanoate. L-Glutamate + L-Aspartate 4-semialdehyde <=> 2-Oxoglutarate + L-2,4-Diaminobutanoate (R06977, EC 2.6.1.76). Catalysed by diaminobutyrate-2-oxoglutarate transaminase: SG34_029150.
- Glycine <=> L-Serine. 5,10-Methylenetetrahydrofolate + Glycine + H2O <=> Tetrahydrofolate + L-Serine (R00945, EC 2.1.2.1). Catalysed by glycine hydroxymethyltransferase: SG34_005960.
- L-Serine => Pyruvate. L-Serine <=> Pyruvate + Ammonia (R00220, EC 4.3.1.17, 4.3.1.19). Catalysed by L-serine dehydratase: SG34_010755; threonine dehydratase: ilvA (SG34_000870), SG34_011460.
- L-Serine + L-Homocysteine => L-Cystathionine. L-Serine + L-Homocysteine <=> L-Cystathionine + H2O (R01290, EC 4.2.1.22). Catalysed by cystathionine beta-synthase: SG34_030165.
- L-Threonine <=> Glycine. L-Threonine <=> Glycine + Acetaldehyde (R00751, EC 4.1.2.48). Catalysed by threonine aldolase: ltaE (SG34_023735).
- Glycine <=> L-2-Amino-3-oxobutanoic acid. Acetyl-CoA + Glycine <=> CoA + L-2-Amino-3-oxobutanoic acid (R00371, EC 2.3.1.29). Catalysed by glycine C-acetyltransferase: SG34_001120.
- Aminoacetone => Methylglyoxal. Aminoacetone + H2O + Oxygen <=> Methylglyoxal + Ammonia + Hydrogen peroxide (R02529, EC 1.4.3.4). Catalysed by monoamine oxidase: SG34_011520.
- Glycine <=> Glyoxylate. Glycine + 2-Oxoglutarate <=> Glyoxylate + L-Glutamate (R00372, EC 2.6.1.44). Catalysed by alanine-glyoxylate transaminase / serine-glyoxylate transaminase / serine-pyruvate transaminase: SG34_008790.
- Glycine => 5-Aminolevulinate. Succinyl-CoA + Glycine <=> 5-Aminolevulinate + CoA + CO2 (R00830, EC 2.3.1.37). Catalysed by 5-aminolevulinate synthase: hemA (SG34_031450).
- Glycine <=> L-Allothreonine. L-Allothreonine <=> Glycine + Acetaldehyde (R06171, EC 4.1.2.48). Catalysed by threonine aldolase: ltaE.
- L-Threonine => 2-Oxobutanoate. L-Threonine <=> 2-Oxobutanoate + Ammonia (R00996, EC 4.3.1.19). Catalysed by threonine dehydratase: ilvA, SG34_011460.
- L-Threonine => L-2-Amino-3-oxobutanoic acid. L-Threonine + NAD+ <=> L-2-Amino-3-oxobutanoic acid + NADH + H+ (R01465, EC 1.1.1.103). Catalysed by threonine 3-dehydrogenase: tdh (SG34_001125).
- L-Serine <=> Hydroxypyruvate. L-Serine + Pyruvate <=> Hydroxypyruvate + L-Alanine (R00585, EC 2.6.1.51). Catalysed by alanine-glyoxylate transaminase / serine-glyoxylate transaminase / serine-pyruvate transaminase: SG34_008790.
- L-Serine <=> Glycine. L-Serine + Glyoxylate <=> Hydroxypyruvate + Glycine (R00588, EC 2.6.1.45). Catalysed by alanine-glyoxylate transaminase / serine-glyoxylate transaminase / serine-pyruvate transaminase: SG34_008790.
- L-Serine <=> D-Serine (R00589, EC 5.1.1.10). Catalysed by amino-acid racemase: SG34_005160.
- L-Serine => L-Cysteine. L-Serine + Hydrogen sulfide <=> L-Cysteine + H2O (R00891, EC 4.2.1.22). Catalysed by cystathionine beta-synthase: SG34_030165.
- L-Serine => Phosphatidylserine. CDP-diacylglycerol + L-Serine <=> CMP + Phosphatidylserine (R01800, EC 2.7.8.8). Catalysed by CDP-diacylglycerol---serine O-phosphatidyltransferase: pssA (SG34_026790); CDP-diacylglycerol---serine O-phosphatidyltransferase: pssA (SG34_006610).
- L-Serine => L-Tryptophan. L-Serine + Indoleglycerol phosphate <=> L-Tryptophan + D-Glyceraldehyde 3-phosphate + H2O (R02722, EC 4.2.1.20). Catalysed by tryptophan synthase alpha chain: trpA (SG34_011815), SG34_029825; tryptophan synthase beta chain: trpB (SG34_011820), trpB (SG34_029830).
- D-Glycerate <=> Hydroxypyruvate. D-Glycerate + NAD+ <=> Hydroxypyruvate + NADH + H+ (R01388, EC 1.1.1.29, 1.1.1.81). Catalysed by glycerate dehydrogenase: SG34_004735; glyoxylate/hydroxypyruvate reductase: SG34_022090.
- D-Glycerate <=> Hydroxypyruvate. D-Glycerate + NADP+ <=> Hydroxypyruvate + NADPH + H+ (R01392, EC 1.1.1.79, 1.1.1.81). Catalysed by glyoxylate/hydroxypyruvate reductase: SG34_022090.
- D-Glycerate => 3-Phospho-D-glycerate. ATP + D-Glycerate <=> ADP + 3-Phospho-D-glycerate (R01514, EC 2.7.1.31). Catalysed by D-glycerate 3-kinase: SG34_023110.
- 2-Phospho-D-glycerate <=> 3-Phospho-D-glycerate (R01518, EC 5.4.2.12). Catalysed by 2,3-bisphosphoglycerate-independent phosphoglycerate mutase: SG34_027440.

[Modules complete in this genome]
- Serine biosynthesis, glycerate-3P => serine (M00020)
- Threonine biosynthesis, aspartate => homoserine => threonine (M00018)
- Betaine biosynthesis, choline => betaine (M00555)
- Glycine cleavage system (M00621)
